# Biosynthesis of various plant secondary metabolites - Phocaeicola salanitronis
KEGG pathway bsa00999
Organism: Phocaeicola salanitronis (Prokaryotes > Bacteria > Bacteroidota > Phocaeicola)
The steps and any description are KEGG's general ones. This genome's genes are matched to them by orthology.
Class: Metabolism > Biosynthesis of other secondary metabolites

[Reactions]
L-Methionine => S-Adenosyl-L-methionine. Orthophosphate + Diphosphate + S-Adenosyl-L-methionine <=> ATP + L-Methionine + H2O (R00177, EC 2.5.1.6). Catalysed by S-adenosylmethionine synthetase: Bacsa_2308.
cis-beta-D-Glucosyl-2-hydroxycinnamate => cis-2-Hydroxycinnamate. cis-beta-D-Glucosyl-2-hydroxycinnamate + H2O <=> cis-2-Hydroxycinnamate + D-Glucose (R04998, EC 3.2.1.21). Catalysed by beta-glucosidase: Bacsa_0881, Bacsa_0893, Bacsa_1441, Bacsa_1910, Bacsa_1915, Bacsa_2094, Bacsa_2095, Bacsa_2900.
